Organism: Vanilla planifolia
Source: MapMan bin assignment (PLAZA 5.0)

Genes assigned to this bin (6):
HPP92_000823, HPP92_023990, HPP92_022930, HPP92_006109, HPP92_006464, HPP92_022918

MapMan bin: Protein modification > phosphorylation > protein serine/threonine phosphatase superfamily > PPP Fe-Zn-dependent phosphatase families > PP2A-class  phosphatase complexes > catalytic component C
Identifier: 18.4.25.1.2.5
Parent bin: Protein modification > phosphorylation > protein serine/threonine phosphatase superfamily > PPP Fe-Zn-dependent phosphatase families > PP2A-class  phosphatase complexes
